Vancomycin resistance - Mycolicibacterium pallens
KEGG pathway mpae01502
Organism: Mycolicibacterium pallens (Prokaryotes > Bacteria > Actinomycetota > Mycolicibacterium)
The steps and any description are KEGG's general ones. This genome's genes are matched to them by orthology.
Class: Human Diseases > Drug resistance: antimicrobial

Genes
* K0O64_09060: D-alanyl-D-alanine dipeptidase [K08641; EC 3.4.13.22]
* K0O64_10135: D-alanine--D-alanine ligase [K01921; EC 6.3.2.4]
* alr (K0O64_06500): alanine racemase [K01775; EC 5.1.1.1]
* K0O64_18015: UDP-N-acetylmuramoyl-tripeptide--D-alanyl-D-alanine ligase [K01929; EC 6.3.2.10]
* mraY (K0O64_18010): phospho-N-acetylmuramoyl-pentapeptide-transferase [K01000; EC 2.7.8.13]
* murG (K0O64_17995): undecaprenyldiphospho-muramoylpentapeptide beta-N-acetylglucosaminyltransferase [K02563; EC 2.4.1.227]
* K0O64_28735: M15 family metallopeptidase [K07260; EC 3.4.17.14]
